Nonribosomal peptide structures - Caproiciproducens sp. NJN-50
KEGG pathway capr01054
Organism: Caproiciproducens sp. NJN-50 (Prokaryotes > Bacteria > Clostridia > Caproiciproducens)
Derived from the reference map by orthology, which does not show that the pathway is active here.
Only part of this genome's gene assignments is listed here.
Class: Metabolism > Metabolism of terpenoids and polyketides

## Genes
  EQM14_09895: amino acid racemase [K01779; EC 5.1.1.13]
